L-glutamate biosynthesis via GLT pathway in Rhodotorula toruloides

Class: Amino-acid biosynthesis. Proteins placed by automatic annotation (unreviewed entries).

Sub-pathway: L-glutamate from 2-oxoglutarate and L-glutamine (NAD(+) route)
Step 1 of 1: glutamate synthase (NADH) (EC 1.4.1.14). Genes: FGENESH: predicted gene_8.25 (BN2166_0041700, A0A0K3CF34)
  2 L-glutamate + NAD(+) = L-glutamine + 2-oxoglutarate + NADH + H(+) [RHEA:13753]
